# Protein modification > lipidation > glycophosphatidylinositol (GPI) anchor addition > GPI pre-assembly > phosphoethanolamine transferase-I (PIG-N)

Organism: Zea mays
Source: MapMan bin assignment (MapMan store resource 537)

Genes assigned to this bin (1):
- LOC103627347 (GPI ethanolamine phosphate transferase 1)

Identifier: 18.3.4.1.6
Parent bin: Protein modification > lipidation > glycophosphatidylinositol (GPI) anchor addition > GPI pre-assembly
